A KEGG organism pathway
Organism: Vibrio metoecus (Prokaryotes > Bacteria > other Gammaproteobacteria > Vibrio)
Genes are placed on KEGG's reference pathway by orthology. The organism may not use every step.

Reactions:
  3-[(3aS,4S,5R,7aS)-5-Hydroxy-7a-methyl-1-oxooctahydro-1H-inden-4-yl]-3-oxopropanoyl-CoA => Acetyl-CoA + (3aS,4S,5R,7aS)-5-Hydroxy-7a-methyl-1-oxooctahydro-1H-indene-4-carboxyl-CoA. 3-[(3aS,4S,5R,7aS)-5-Hydroxy-7a-methyl-1-oxooctahydro-1H-inden-4-yl]-3-oxopropanoyl-CoA + CoA <=> (3aS,4S,5R,7aS)-5-Hydroxy-7a-methyl-1-oxooctahydro-1H-indene-4-carboxyl-CoA + Acetyl-CoA (R13479, EC 2.3.1.16). Catalysed by acetyl-CoA acyltransferase: fadI (QYQ96_08810), fadA (QYQ96_13065).
  9-Carboxy-6-methyl-3,7-dioxononanoyl-CoA => Acetyl-CoA + 7-Carboxy-4-methyl-5-oxoheptanoyl-CoA. 9-Carboxy-6-methyl-3,7-dioxononanoyl-CoA + CoA <=> 7-Carboxy-4-methyl-5-oxoheptanoyl-CoA + Acetyl-CoA (R13483, EC 2.3.1.16). Catalysed by acetyl-CoA acyltransferase: fadI, fadA.
  3,24-Dioxocholest-4-en-26-oyl-CoA => Propanoyl-CoA + 3-Oxochol-4-en-24-oyl-CoA. 3,24-Dioxocholest-4-en-26-oyl-CoA + CoA <=> 3-Oxochol-4-en-24-oyl-CoA + Propanoyl-CoA (R13467, EC 2.3.1.16). Catalysed by acetyl-CoA acyltransferase: fadI, fadA.
  3,22-Dioxochol-4-en-24-oyl-CoA => Acetyl-CoA + 3-Oxopregnene-20-carboxyl-CoA. 3,22-Dioxochol-4-en-24-oyl-CoA + CoA <=> 3-Oxopregnene-20-carboxyl-CoA + Acetyl-CoA (R13471, EC 2.3.1.16). Catalysed by acetyl-CoA acyltransferase: fadI, fadA.

The pathway described above: Steroid degradation - Vibrio metoecus
KEGG pathway vmt00984
Class: Metabolism > Xenobiotics biodegradation and metabolism
